MapMan bin: RNA processing > RNA 3'-end processing > mRNA polyadenylation > Cleavage Stimulatory Factor (CstF) complex > component CstF50
Species: Malus domestica
Database: MapMan bin assignment (PLAZA 5.0)
Identifier: 16.3.1.3.3
Parent bin: RNA processing > RNA 3'-end processing > mRNA polyadenylation > Cleavage Stimulatory Factor (CstF) complex

Genes assigned to this bin (2):
- MD06G1203600
- MD14G1214500
